Organism: Aquilegia oxysepala
Source: MapMan bin assignment (PLAZA 5.0)

Genes assigned to this bin (4):
Aqoxy5G00140, Aqoxy1G03354, Aqoxy4G01044, Aqoxy2G02864

MapMan bin: Cell wall organisation > lignin > monolignol biosynthesis > caffeic acid O-methyltransferase (COMT)
Identifier: 21.6.1.7
Parent bin: Cell wall organisation > lignin > monolignol biosynthesis
